Organism: Theobroma cacao

Inferred computationally, by protein orthology, from the curated rice pathway; names of forms and residue numbers follow that pathway's proteins.

Steps, following the curated links (steps without a link are placed after those that make their inputs):

Step 1: Formation of 3-ketosphinganine
L-Ser [cytosol] + PALM-CoA [cytosol] => 3-ketosphinganine [endoplasmic reticulum membrane] + CO2 [cytosol] + CoA-SH [cytosol]
Enzyme or catalyst: SPT [endoplasmic reticulum membrane], serine C-palmitoyltransferase activity (EC 2.3.1.50)
Where:
  L-Ser = L-serine zwitterion
  PALM-CoA = palmitoyl-CoA(4-)
  3-ketosphinganine = 3-dehydrosphinganine
  CoA-SH = coenzyme A(4-)
  SPT = any of Homologues of SPT, TCM_027778
  Homologues of SPT = any of TCM_017312, TCM_014726

Step 2: Formation of sphinganine
3-ketosphinganine [endoplasmic reticulum membrane] + NADPH [cytosol] => SPA [endoplasmic reticulum membrane] + NADP+ [cytosol]
Enzyme or catalyst: Homologues of KDSR [endoplasmic reticulum membrane], 3-dehydrosphinganine reductase activity (EC 1.1.1.102)
Where:
  SPA = sphinganine
  Homologues of KDSR = any of TCM_017113, TCM_020544, TCM_020543

Step 3: Formation of SPAP
SPA [endoplasmic reticulum membrane] + ATP [cytosol] => ADP [cytosol] + SPAP [cytosol]
Enzyme or catalyst: TCM_029978 [cytosol], sphingosine kinase activity (EC 2.7.1.91)
Where:
  SPAP = sphinganine 1-phosphate(1-)
Next: step 4

Step 4: Formation of phosphoethanolamine
SPAP => HXAL + PETA
Location: cytosol
Enzyme or catalyst: TCM_008631 [endoplasmic reticulum membrane], sphinganine-1-phosphate aldolase activity (EC 4.1.2.27)
Where:
  HXAL = hexadecanal
  PETA = O-phosphoethanolamine

Step 5: Formation of dihydroceramide
SPA [endoplasmic reticulum membrane] + LCFA-CoA [cytosol] => DHCE [endoplasmic reticulum membrane] + CoA-SH [cytosol]
Enzyme or catalyst: SAT [endoplasmic reticulum membrane], sphingosine N-acyltransferase activity (EC 2.3.1.24)
Where:
  LCFA-CoA = long-chain fatty acyl-CoA
  DHCE = dihydroceramide
  SAT = any of TCM_007062, Homologues of SAT
  Homologues of SAT = any of TCM_014439, TCM_011380
Next: step 8, step 7, step 6

Step 6: Formation of ceramide 1-phosphate
CERA [endoplasmic reticulum membrane] + ATP [cytosol] => ADP [cytosol] + C1P [endoplasmic reticulum membrane]
Enzyme or catalyst: TCM_014869 [cytosol], ceramide kinase activity (EC 2.7.1.138)
Where:
  CERA = N-acylsphingoid
  C1P = N-acylsphingosine 1-phosphate

Step 7: Formation of phytoceramide
O2 [cytosol] + DHCE [endoplasmic reticulum membrane] + NADPH [cytosol] => phytoceramide [endoplasmic reticulum membrane] + H2O + NADP+ [cytosol]
Enzyme or catalyst: FAH [endoplasmic reticulum membrane], fatty acid 2-hydroxylase activity
Where:
  FAH = any of TCM_036582, Homologues of FAH, TCM_027082
  Homologues of FAH = any of TCM_011727, TCM_011729, TCM_011725, TCM_011723, TCM_011724, TCM_031817

Step 8: Formation of CERA
DHCE [endoplasmic reticulum membrane] + O2 [cytosol] + NADPH [cytosol] => CERA [endoplasmic reticulum membrane] + H2O + NADP+ [cytosol]
Enzyme or catalyst: Homologues of DES [endoplasmic reticulum membrane], sphingolipid delta-4 desaturase activity (EC 1.14.19.17)
Where:
  Homologues of DES = any of TCM_025198, TCM_029899

Members (22): TCM_007062, TCM_008631, TCM_011380, TCM_011723, TCM_011724, TCM_011725, TCM_011727, TCM_011729, TCM_014439, TCM_014726, TCM_014869, TCM_017113, TCM_017312, TCM_020543, TCM_020544, TCM_025198, TCM_027082, TCM_027778, TCM_029899, TCM_029978, TCM_031817, TCM_036582

Name of the pathway: Sphingolipid metabolism
Plant Reactome R-TCA-1119325; GO: sphingolipid metabolic process (GO:0006665)

Parent pathway: Fatty acid and lipid metabolism